Organism: Cenchrus purpureus
Source: MapMan bin assignment (PLAZA 5.0)

Genes assigned to this bin (11):
GWHGAORA004504, GWHGAORA004607, GWHGAORA004609, GWHGAORA004610, GWHGAORA014365, GWHGAORA019514, GWHGAORA027147, GWHGAORA027241, GWHGAORA039589, GWHGAORA051064, GWHGAORA055563

MapMan bin: Solute transport > primary active transport > P-type ATPase superfamily > P2 family > P2A-type calcium cation-transporting ATPase (ECA)
Identifier: 24.1.2.2.1
Parent bin: Solute transport > primary active transport > P-type ATPase superfamily > P2 family
